Peptidoglycan biosynthesis - Romboutsia hominis
KEGG pathway rhom00550
Organism: Romboutsia hominis (Prokaryotes > Bacteria > Clostridia > Romboutsia)
Genes are placed on KEGG's reference pathway by orthology. The organism may not use every step.
Only part of this genome's gene assignments is listed here.
Class: Metabolism > Glycan biosynthesis and metabolism

## Reactions
- UDP-N-acetyl-3-(1-carboxyvinyl)-D-glucosamine => UDP-N-acetylmuramate. UDP-N-acetylmuramate + NAD+ <=> UDP-N-acetyl-3-(1-carboxyvinyl)-D-glucosamine + NADH + H+ (R03191, EC 1.3.1.98). Catalysed by UDP-N-acetylmuramate dehydrogenase: FRIFI_0096.
- UDP-N-acetylmuramate => UDP-N-acetylmuramoyl-L-alanine. ATP + UDP-N-acetylmuramate + L-Alanine <=> ADP + Orthophosphate + UDP-N-acetylmuramoyl-L-alanine (R03193, EC 6.3.2.8). Catalysed by UDP-N-acetylmuramate--alanine ligase: FRIFI_0021.
- UDP-N-acetylmuramoyl-L-alanine => UDP-N-acetylmuramoyl-L-alanyl-D-glutamate. ATP + UDP-N-acetylmuramoyl-L-alanine + D-Glutamate <=> ADP + Orthophosphate + UDP-N-acetylmuramoyl-L-alanyl-D-glutamate (R02783, EC 6.3.2.9). Catalysed by UDP-N-acetylmuramoylalanine--D-glutamate ligase: FRIFI_2276.
- UDP-N-acetylmuramoyl-L-alanyl-gamma-D-glutamyl-L-lysine + D-Alanyl-D-alanine => UDPMurNAc(oyl-L-Ala-D-gamma-Glu-L-Lys-D-Ala-D-Ala). ATP + UDP-N-acetylmuramoyl-L-alanyl-gamma-D-glutamyl-L-lysine + D-Alanyl-D-alanine <=> ADP + Orthophosphate + UDPMurNAc(oyl-L-Ala-D-gamma-Glu-L-Lys-D-Ala-D-Ala) (R04573, EC 6.3.2.10). Catalysed by UDP-N-acetylmuramoyl-tripeptide--D-alanyl-D-alanine ligase: FRIFI_2278.
- UDPMurNAc(oyl-L-Ala-D-gamma-Glu-L-Lys-D-Ala-D-Ala) + di-trans,poly-cis-Undecaprenyl phosphate => MurAc(oyl-L-Ala-D-gamma-Glu-L-Lys-D-Ala-D-Ala)-diphospho-undecaprenol. UDPMurNAc(oyl-L-Ala-D-gamma-Glu-L-Lys-D-Ala-D-Ala) + di-trans,poly-cis-Undecaprenyl phosphate <=> UMP + MurAc(oyl-L-Ala-D-gamma-Glu-L-Lys-D-Ala-D-Ala)-diphospho-undecaprenol (R05629, EC 2.7.8.13). Catalysed by phospho-N-acetylmuramoyl-pentapeptide-transferase: FRIFI_2277.
- MurAc(oyl-L-Ala-D-gamma-Glu-L-Lys-D-Ala-D-Ala)-diphospho-undecaprenol => Undecaprenyl-diphospho-N-acetylmuramoyl-(N-acetylglucosamine)-L-alanyl-gamma-D-glutamyl-L-lysyl-D-alanyl-D-alanine. MurAc(oyl-L-Ala-D-gamma-Glu-L-Lys-D-Ala-D-Ala)-diphospho-undecaprenol + UDP-N-acetyl-alpha-D-glucosamine <=> Undecaprenyl-diphospho-N-acetylmuramoyl-(N-acetylglucosamine)-L-alanyl-gamma-D-glutamyl-L-lysyl-D-alanyl-D-alanine + UDP (R05662, EC 2.4.1.227). Catalysed by UDP-N-acetylglucosamine--N-acetylmuramyl-(pentapeptide) pyrophosphoryl-undecaprenol N-acetylglucosamine transferase: FRIFI_2274.
- UDP-N-acetylmuramoyl-L-alanyl-gamma-D-glutamyl-meso-2,6-diaminopimelate + D-Alanyl-D-alanine => UDP-N-acetylmuramoyl-L-alanyl-D-glutamyl-6-carboxy-L-lysyl-D-alanyl-D-alanine. ATP + UDP-N-acetylmuramoyl-L-alanyl-gamma-D-glutamyl-meso-2,6-diaminopimelate + D-Alanyl-D-alanine <=> ADP + Orthophosphate + UDP-N-acetylmuramoyl-L-alanyl-D-glutamyl-6-carboxy-L-lysyl-D-alanyl-D-alanine (R04617, EC 6.3.2.10). Catalysed by UDP-N-acetylmuramoyl-tripeptide--D-alanyl-D-alanine ligase: FRIFI_2278.
- UDP-N-acetylmuramoyl-L-alanyl-D-glutamyl-6-carboxy-L-lysyl-D-alanyl-D-alanine + di-trans,poly-cis-Undecaprenyl phosphate => Undecaprenyl-diphospho-N-acetylmuramoyl-L-alanyl-D-glutamyl-meso-2,6-diaminopimeloyl-D-alanyl-D-alanine. UDP-N-acetylmuramoyl-L-alanyl-D-glutamyl-6-carboxy-L-lysyl-D-alanyl-D-alanine + di-trans,poly-cis-Undecaprenyl phosphate <=> UMP + Undecaprenyl-diphospho-N-acetylmuramoyl-L-alanyl-D-glutamyl-meso-2,6-diaminopimeloyl-D-alanyl-D-alanine (R05630, EC 2.7.8.13). Catalysed by phospho-N-acetylmuramoyl-pentapeptide-transferase: FRIFI_2277.
- Undecaprenyl-diphospho-N-acetylmuramoyl-L-alanyl-D-glutamyl-meso-2,6-diaminopimeloyl-D-alanyl-D-alanine => Undecaprenyl-diphospho-N-acetylmuramoyl-(N-acetylglucosamine)-L-alanyl-D-glutamyl-meso-2,6-diaminopimeloyl-D-alanyl-D-alanine. Undecaprenyl-diphospho-N-acetylmuramoyl-L-alanyl-D-glutamyl-meso-2,6-diaminopimeloyl-D-alanyl-D-alanine + UDP-N-acetyl-alpha-D-glucosamine <=> Undecaprenyl-diphospho-N-acetylmuramoyl-(N-acetylglucosamine)-L-alanyl-D-glutamyl-meso-2,6-diaminopimeloyl-D-alanyl-D-alanine + UDP (R05032, EC 2.4.1.227). Catalysed by UDP-N-acetylglucosamine--N-acetylmuramyl-(pentapeptide) pyrophosphoryl-undecaprenol N-acetylglucosamine transferase: FRIFI_2274.
- UDP-N-acetyl-3-(1-carboxyvinyl)-D-glucosamine => UDP-N-acetylmuramate. UDP-N-acetylmuramate + NADP+ <=> UDP-N-acetyl-3-(1-carboxyvinyl)-D-glucosamine + NADPH + H+ (R03192, EC 1.3.1.98). Catalysed by UDP-N-acetylmuramate dehydrogenase: FRIFI_0096.
- trans,trans-Farnesyl diphosphate => di-trans,poly-cis-Undecaprenyl diphosphate. trans,trans-Farnesyl diphosphate + 8 Isopentenyl diphosphate <=> di-trans,poly-cis-Undecaprenyl diphosphate + 8 Diphosphate (R06447, EC 2.5.1.31). Catalysed by undecaprenyl diphosphate synthase: FRIFI_2332.
- di-trans,poly-cis-Undecaprenyl diphosphate => di-trans,poly-cis-Undecaprenyl phosphate. di-trans,poly-cis-Undecaprenyl diphosphate + H2O <=> di-trans,poly-cis-Undecaprenyl phosphate + Orthophosphate (R05627, EC 3.6.1.27). Catalysed by undecaprenyl-diphosphatase: FRIFI_1995.

## Other genes on the map
- FRIFI_2275: peptidoglycan glycosyltransferase [K03588; EC 2.4.99.28]
- FRIFI_2441: penicillin-binding protein 1A [K05366; EC 2.4.99.28, 3.4.16.4]
- FRIFI_0498: peptidoglycan glycosyltransferase [K05837; EC 2.4.99.28]
- FRIFI_2084: D-alanyl-D-alanine carboxypeptidase DacF [K07258; EC 3.4.16.4]
- FRIFI_2748: zinc D-Ala-D-Ala carboxypeptidase [K07260; EC 3.4.17.14]
- FRIFI_2279: stage V sporulation protein D (sporulation-specific penicillin-binding protein) [K08384]
